# O-Antigen nucleotide sugar biosynthesis - Lactobacillus amylovorus 30SC
KEGG pathway lai00541
Organism: Lactobacillus amylovorus 30SC (Prokaryotes > Bacteria > Bacilli > Lactobacillus)
Projected from a reference pathway through KEGG orthologs, so not all of it need apply to this organism.
Class: Metabolism > Glycan biosynthesis and metabolism

[Reactions]
- UDP-N-acetyl-alpha-D-glucosamine <=> UDP-N-acetyl-D-mannosamine (R00420, EC 5.1.3.14). Catalysed by UDP-N-acetylglucosamine 2-epimerase (non-hydrolysing): LAC30SC_03105.
- D-Glucose 1-phosphate <=> UDP-glucose. UTP + D-Glucose 1-phosphate <=> Diphosphate + UDP-glucose (R00289, EC 2.7.7.9). Catalysed by UTP--glucose-1-phosphate uridylyltransferase: LAC30SC_03135, LAC30SC_09285.
- N-Acetyl-alpha-D-glucosamine 1-phosphate => UDP-N-acetyl-alpha-D-glucosamine. UTP + N-Acetyl-alpha-D-glucosamine 1-phosphate <=> Diphosphate + UDP-N-acetyl-alpha-D-glucosamine (R00416, EC 2.7.7.23). Catalysed by bifunctional UDP-N-acetylglucosamine pyrophosphorylase / glucosamine-1-phosphate N-acetyltransferase: glmU (LAC30SC_01060).
